Phytohormone action > strigolactone > perception and signal transduction > signal transducer (KUF1)
Erigeron canadensis, MapMan bin assignment (PLAZA 5.0)

Identifier: 11.9.2.4
Parent bin: Phytohormone action > strigolactone > perception and signal transduction

Genes assigned to this bin (2):
- ECA236G1958
- ECA247G1450
